Chlorella Ohadii GEM (fayazsoleymani/c_ohadii_GEM): flavin biosynthesis I (bacteria and plants)
Organism: Chlorella ohadii
7 reactions and 8 genes.

1. 6,7-dimethyl-8-ribityllumazine synthase, EC 2.5.1.78
   5-amino-6-(D-ribitylamino)uracil + 1-deoxy-L-glycero-tetrulose 4-phosphate => 6,7-dimethyl-8-(1-D-ribityl)lumazine + phosphate + 2 H2O + H+  (chloroplast)
   Genes: KAI7837438.1

2. riboflaving synthase;riboflavine synthetase;riboflavin synthase, EC 2.5.1.9
   H+ + 2 6,7-dimethyl-8-(1-D-ribityl)lumazine => 5-amino-6-(D-ribitylamino)uracil + riboflavin  (cytoplasm)
   Genes: KAI7838986.1

3. 3,4-dihydroxy-2-butanone 4-phosphate synthase;3,4 dihydroxy-2-butanone-4-phosphate synthase;3,4-dihydroxy-2-butanone-4-phosphate synthase, EC 4.1.99.12
   D-ribulose 5-phosphate => formate + H+ + 1-deoxy-L-glycero-tetrulose 4-phosphate  (cytoplasm)
   Genes: KAI7846080.1

4. GTP cyclohydrolase II, EC 3.5.4.25
   GTP + 3 H2O => 2,5-diamino-6-(5-phospho-D-ribosylamino)pyrimidin-4(3H)-one + formate + diphosphate + 2 H+  (cytoplasm)
   Genes: KAI7837493.1 or KAI7846080.1

5. diaminohydroxyphosphoribosylaminopyrimidine deaminase, EC 3.5.4.26
   2,5-diamino-6-(5-phospho-D-ribosylamino)pyrimidin-4(3H)-one + H2O + H+ => ammonium + 5-amino-6-(5-phospho-D-ribosylamino)uracil  (cytoplasm)
   Genes: KAI7841607.1

6. 5-amino-6-(5-phosphoribosylamino)uracil reductase, EC 1.1.1.193
   5-amino-6-(5-phospho-D-ribosylamino)uracil + NADPH + H+ => 5-amino-6-(5-phospho-D-ribitylamino)uracil + NADP+  (cytoplasm)
   Genes: KAI7835482.1

7. 5-amino-6-(5-phospho-D-ribitylamino)uracil phosphatase, EC 3.1.3.104
   5-amino-6-(5-phospho-D-ribitylamino)uracil + H2O => phosphate + 5-amino-6-(D-ribitylamino)uracil  (cytoplasm)
   Genes: KAI7836755.1 and KAI7839336.1

Genes: KAI7837438.1, KAI7835482.1, KAI7841607.1, KAI7838986.1, KAI7846080.1, KAI7837493.1, KAI7836755.1, KAI7839336.1